Phosphatidylinositol phosphate biosynthesis in Embleya scabrispora

Class: Phospholipid metabolism. Proteins placed by automatic annotation (unreviewed entries).

Member. Genes: B4N89_03765 (A0A1T3NTW0)
  a CDP-1,2-diacyl-sn-glycerol + 1D-myo-inositol 3-phosphate = a 1,2-diacyl-sn-glycero-3-phospho-(1D-myo-inositol-3-phosphate) + CMP + H(+) [RHEA:60504]
  1,2-di-(9Z-octadecenoyl)-sn-glycero-3-cytidine-5'-diphosphate + 1D-myo-inositol 3-phosphate = 1,2-di-(9Z-octadecenoyl)-sn-glycero-3-phospho-(1D-myo-inositol-3-phosphate) + CMP + H(+) [RHEA:61216]
